MapMan bin: Protein homeostasis > proteolysis > threonine-type peptidase activities > T3-class gamma-glutamyl transpeptidase (GGT)
Species: Ananas comosus
Database: MapMan bin assignment (PLAZA 5.0)
Identifier: 19.4.4.1
Parent bin: Protein homeostasis > proteolysis > threonine-type peptidase activities

Genes assigned to this bin (2):
- Aco017640
- LOC109725479 (gamma-glutamyltranspeptidase 1-like)
